# Protein export - Metallosphaera tengchongensis
KEGG pathway mten03060
Organism: Metallosphaera tengchongensis (Prokaryotes > Archaea > Thermoproteota > Metallosphaera)
The steps and any description are KEGG's general ones. This genome's genes are matched to them by orthology.
Class: Genetic Information Processing > Folding, sorting and degradation

The protein export is the active transport of proteins from the cytoplasm to the exterior of the cell, or to the periplasmic compartment in Gram-negative bacteria. The sec dependent pathway is the general protein export system that transports newly synthesized proteins into or across the cell membrane. The translocation channel is formed from a conserved trimeric membrane protein complex, called the Sec61/SecY complex. The twin-arginine translocation (Tat) pathway is another protein transport system that transports folded proteins in bacteria, archaea, and chloroplasts. Many Tat systems comprise three functionally different membrane proteins, TatA, TatB, and TatC, but TatA and TatE seem to have overlapping functions, with TatA having by far the more important role.

Genes:
* secY (GWK48_05720): preprotein translocase subunit SecY [K03076]
* ffh (GWK48_02395): signal recognition particle protein [K03106; EC 3.6.5.4]
* ftsY (GWK48_01680): signal recognition particle-docking protein FtsY [K03110]
* GWK48_06225: hypothetical protein [K03105]
* GWK48_09445: twin-arginine translocase TatA/TatE family subunit [K03116]
* GWK48_09450: twin-arginine translocase TatA/TatE family subunit [K03116]
* tatC (GWK48_09455): twin-arginine translocase subunit TatC [K03118]
* GWK48_01945: signal peptidase I [K13280; EC 3.4.21.89]
* GWK48_07430: hypothetical protein [K13280; EC 3.4.21.89]
